EMBL GEMs Rhizobium oryziradicis N19: Vitamins and Cofactor Biosynthesis
Organism: Rhizobium oryziradicis N19
4 reactions and 4 genes.
The model file names no subsystems; reactions are grouped by the subsystem or pathway that their identifiers have in BiGG, VMH, KEGG or MetaCyc, so a group may be only a fragment of its pathway.

- CoA + H2O => 2 H+ + Pantetheine 4'-phosphate + Adenosine 3',5'-bisphosphate in the cytosol. Acyl Carrier Protein Synthase (EC 3.6.1.-), encoded by WP_075639850.1.
- D-4'-Phosphopantothenate + CTP + L-Cysteine => N-((R)-4-Phosphopantothenoyl)-L-cysteine + CDP + H+ + Phosphate in the cytosol. Phosphopantothenate-cysteine ligase (EC 6.3.2.5), encoded by WP_075639086.1.
- 2 S-Adenosyl-L-methionine + Coproporphyrinogen III + 2 NADPH + 2 Ferredoxin (oxidized form 4:2) => 2 CO2 + 2 5'-Deoxyadenosine + 2 H+ + 2 L-Methionine + 2 NADP+ + Protoporphyrinogen IX + 2 Ferredoxin (reduced form 4:2) in the cytosol. Oxygen Independent coproporphyrinogen-III oxidase, encoded by WP_075639074.1.
- 2-C-methyl-D-erythritol 2,4-cyclodiphosphate + H+ + Ferredoxin (reduced form 4:2) => 1-hydroxy-2-methyl-2-(E)-butenyl 4-diphosphate + H2O + Ferredoxin (oxidized form 4:2) in the cytosol. 2C-methyl-D-erythritol 2,4 cyclodiphosphate dehydratase, encoded by WP_075641614.1.

Genes: WP_075639850.1, WP_075639074.1, WP_075641614.1, WP_075639086.1